Carbohydrate-active enzymes of one genome, by CAZy family (locus or protein name [GenBank protein]).
Glycoside Hydrolases (GH) in 2 proteins; GlycosylTransferases (GT) in 2 proteins; Carbohydrate Esterases (CE) in 1 proteins; Carbohydrate-Binding Modules (CBM) in 1 proteins

GH31 (1): FOY67_00830 [QIN45602.1]
GT2 (1): FOY67_00370 [QIN45523.1]
GTnc (1): FOY67_03740 [QIN46038.1]
CE9 (1): FOY67_02345 (NagA) [QIN45819.1]
CBM34+GH13 (1): FOY67_00910 [QIN45614.1]

This is Mycoplasma capricolum subsp. capripneumoniae 95043.